A KEGG organism pathway
Organism: Camelus bactrianus (Bactrian camel) (Eukaryotes > Animals > Mammals > Artiodactyla)
Derived from the reference map by orthology, which does not show that the pathway is active here.

Reactions
* 2-Aminoethylphosphonate => CMP-2-aminoethylphosphonate. CTP + 2-Aminoethylphosphonate <=> Diphosphate + CMP-2-aminoethylphosphonate (R04247, EC 2.7.7.14). Catalysed by ethanolamine-phosphate cytidylyltransferase: PCYT2 (105065549).
* CMP-2-aminoethylphosphonate => Diacylglyceryl-2-aminoethylphosphonate. CMP-2-aminoethylphosphonate + 1,2-Diacyl-sn-glycerol <=> CMP + Diacylglyceryl-2-aminoethylphosphonate (R04920, EC 2.7.8.1). Catalysed by ethanolaminephosphotransferase: SELENOI (105063857); choline/ethanolamine phosphotransferase: CEPT1 (105063680).
* N-Trimethyl-2-aminoethylphosphonate => CMP-N-trimethyl-2-aminoethylphosphonate. CTP + N-Trimethyl-2-aminoethylphosphonate <=> Diphosphate + CMP-N-trimethyl-2-aminoethylphosphonate (R02590, EC 2.7.7.15). Catalysed by choline-phosphate cytidylyltransferase: PCYT1A (105072395), PCYT1B (105074215).
* CMP-N-trimethyl-2-aminoethylphosphonate => Diacylglyceryl-N-trimethyl-2-aminoethylphosphonate. CMP-N-trimethyl-2-aminoethylphosphonate + 1,2-Diacyl-sn-glycerol <=> CMP + Diacylglyceryl-N-trimethyl-2-aminoethylphosphonate (R04922, EC 2.7.8.2). Catalysed by diacylglycerol cholinephosphotransferase: CHPT1 (105075043); choline/ethanolamine phosphotransferase: CEPT1.

This pathway is Phosphonate and phosphinate metabolism - Camelus bactrianus (Bactrian camel).
KEGG pathway cbai00440
Class: Metabolism > Metabolism of other amino acids
